Isoleucine, leucine, valine biosynthesis in Luteibacter rhizovicinus DSM 16549 LJ96

Genome GCF_001887595.1 (Gammaproteobacteria); 11 of 11 orthologous groups present.

- IlvA, Threonine deaminase (COG1171; EC 4.3.1.19): BJI69_RS08705 (WP_046968281.1, 314 aa)
  L-threonine = 2-oxobutanoate + NH4(+)
- IlvB, Acetolactate synthase large subunit (COG0028; EC 2.2.1.6): BJI69_RS04310 (WP_046967858.1, 577 aa), BJI69_RS08800 (WP_078023477.1, 597 aa), BJI69_RS14900 (WP_046967095.1, 573 aa)
  2 pyruvate + H(+) = (2S)-2-acetolactate + CO2
- IlvH, Acetolactate synthase small subunit (COG0440; EC 2.2.1.6): BJI69_RS08795 (WP_046968295.1, 161 aa)
  2 pyruvate + H(+) = (2S)-2-acetolactate + CO2
- IlvC, Ketol-acid reductoisomerase (COG0059; EC 1.1.1.86): BJI69_RS08805 (WP_071924911.1, 340 aa)
  (1) (2R)-2,3-dihydroxy-3-methylbutanoate + NADP(+) = (2S)-2-acetolactate + NADPH + H(+). (2) (2R,3R)-2,3-dihydroxy-3-methylpentanoate + NADP(+) = (S)-2-ethyl-2-hydroxy-3-oxobutanoate + NADPH + H(+)
- IlvD, Dihydroxyacid dehydratase (COG0129; EC 4.2.1.9): BJI69_RS07860 (WP_046969561.1, 603 aa), BJI69_RS08810 (WP_046968345.1, 579 aa)
  (2R)-2,3-dihydroxy-3-methylbutanoate = 3-methyl-2-oxobutanoate + H2O
- LeuA, Isopropylmalate synthase (COG0119; EC 2.3.3.13): BJI69_RS00595 (WP_046967390.1, 299 aa), BJI69_RS13400 (WP_046969668.1, 441 aa)
  3-methyl-2-oxobutanoate + acetyl-CoA + H2O = (2S)-2-isopropylmalate + CoA + H(+)
- LeuC, 3-isopropylmalate dehydratase large subunit (COG0065; EC 4.2.1.33): BJI69_RS08825 (WP_046968298.1, 471 aa)
  (2R,3S)-3-isopropylmalate = (2S)-2-isopropylmalate
- LeuD, 3-isopropylmalate dehydratase small subunit (COG0066; EC 4.2.1.33): BJI69_RS08820 (WP_046968297.1, 198 aa)
  (2R,3S)-3-isopropylmalate = (2S)-2-isopropylmalate
- IlvE, Branched-chain amino acid aminotransferase (COG0115; EC 2.6.1.42): BJI69_RS04180 (WP_125902973.1, 304 aa), BJI69_RS08830 (WP_046968299.1, 316 aa), BJI69_RS21555 (WP_244890702.1, 275 aa)
  L-leucine + 2-oxoglutarate = 4-methyl-2-oxopentanoate + L-glutamate
- AspB, Alanine aminotransferase (COG0436; EC 2.6.1.2): BJI69_RS03565 (WP_046968841.1, 375 aa), BJI69_RS09230 (WP_046968204.1, 414 aa), BJI69_RS15825 (WP_046966725.1, 399 aa), BJI69_RS18995 (WP_046968011.1, 381 aa)
  L-alanine + 2-oxoglutarate = pyruvate + L-glutamate
- TyrB, Aromatic amino acid transferase (COG1448; EC 2.6.1.57): BJI69_RS05560 (WP_046966513.1, 395 aa)
  an aromatic L-alpha-amino acid + 2-oxoglutarate = an aromatic oxo-acid + L-glutamate
